indole-3-acetate biosynthesis I

Organism: Kalanchoe laxiflora
Source: KlaxifloraCyc enzyme list, placed on PMN pathways by enzyme name (computationally predicted pathway/genome database)

Identifier: PWYDQC-4
Synonyms: auxin biosynthesis; IPA auxin biosynthesis; IAA biosynthesis I; indole-3-acetic acid biosynthesis I
Pathway class: Auxin Biosynthesis
Evidence in the reference record: computational

Summary (from the reference record of this pathway):
The phytohormone family of auxins regulates many plant biological processes including cell division, elongation, differentiation, root initiation, tropic responses, flowering, fruit ripening, and senescence [PMID 15749753]. Indole-3-acetic acid (IAA) is the most abundant natural plant auxin. This is the main tryptophan-dependent pathway for auxin biosynthesis in Arabidopsis thaliana and most likely other plants as well [PMID 22025724, 22155950]. Prior to the work of [PMID 22025724], each of the 2 reactions in this pathway were believed to participate in separate tryptophan-dependent pathways for auxin synthesis, one involving indole-3-pyruvate (IPA) and one involving a tryptamine intermediate (see indole-3-acetate biosynthesis II for a diagram that integrates the various pathway that have been suggested for IAA biosynthesis). However, it has now been shown that both enzymes participate in a simple pathway that generates indole-3-acetate from L-tryptophan in two steps [PMID 22025724]. Studies of Arabidopsis mutants indicate that indole acetaldehyde, previously considered an intermediate in the conversion of IPA to IAA, is not formed [PMID 22025724]. The pathway has been confirmed in several ways, including expression of the Arabidopsis YUC2 protein in E coli [PMID 22025724]. Mutations in the orthologous maize genes spi1 and vt2 greatly reduce auxin levels and have severe phenotypes, indicating that this pathway is important in maize as well [PMID 18799737, 21335375]. Double spi1/vt2 mutants have the same reduction in auxin levels as the vt2 single mutant, supporting the conclusion that these genes function in the same pathway [PMID 21335375].

Steps:
1. L-tryptophan + pyruvate <=> L-alanine + (indol-3-yl)pyruvate (EC 2.6.1.99; RXN-10139)
   no enzyme is linked to this step in the database
2. (indol-3-yl)pyruvate + NADPH + dioxygen + H+ => (indol-3-yl)acetate + CO2 + NADP+ + H2O (EC 1.14.13.168; RXNDQC-2)
   enzyme: indole-3-pyruvate monooxygenase, encoded by Kalax.0122s0027, Kalax.0045s0091, Kalax.1398s0005, Kalax.0046s0049, Kalax.0046s0062, Kalax.0318s0027, Kalax.0516s0021, Kalax.0162s0077, Kalax.2037s0001, Kalax.0170s0051, Kalax.0339s0022, Kalax.0828s0002, Kalax.0311s0021, Kalax.1550s0003, Kalax.0478s0031, Kalax.0052s0005, Kalax.0312s0010, Kalax.0312s0011, Kalax.0593s0023, Kalax.1105s0008, Kalax.0275s0002, Kalax.0419s0014, Kalax.0552s0003, Kalax.0015s0078, Kalax.0112s0041, Kalax.0112s0062, Kalax.0067s0126, Kalax.0601s0009, Kalax.0601s0010

Genes (29): Kalax.0122s0027, Kalax.0045s0091, Kalax.1398s0005, Kalax.0046s0049, Kalax.0046s0062, Kalax.0318s0027, Kalax.0516s0021, Kalax.0162s0077, Kalax.2037s0001, Kalax.0170s0051, Kalax.0339s0022, Kalax.0828s0002, Kalax.0311s0021, Kalax.1550s0003, Kalax.0478s0031, Kalax.0052s0005, Kalax.0312s0010, Kalax.0312s0011, Kalax.0593s0023, Kalax.1105s0008, Kalax.0275s0002, Kalax.0419s0014, Kalax.0552s0003, Kalax.0015s0078, Kalax.0112s0041, Kalax.0112s0062, Kalax.0067s0126, Kalax.0601s0009, Kalax.0601s0010
